KDO(2)-lipid A biosynthesis in Pseudomonas duriflava

Class: Glycolipid biosynthesis. Proteins placed by automatic annotation (unreviewed entries).

Sub-pathway: KDO(2)-lipid A from CMP-3-deoxy-D-manno-octulosonate and lipid IV(A)
Step 3 of 4: Kdo2-lipid IVA acyltransferase (EC 2.3.1.241). Genes: lpxL (IQ22_01585, A0A562QHY0)
  an alpha-Kdo-(2->4)-alpha-Kdo-(2->6)-lipid IVA + a fatty acyl-[ACP] = an alpha-Kdo-(2->4)-alpha-Kdo-(2->6)-(acyl)-lipid IVA + holo-[ACP] [RHEA:69396]

Not placed at a step:
Other members. Genes: acpP (IQ22_02639, A0A562Q9P5)
